Photosynthesis > CAM/C4 photosynthesis
Arabidopsis thaliana, MapMan bin assignment (MapMan store resource 532)

Identifier: 1.4
Parent bin: Photosynthesis
Child terms with annotated genes: Photosynthesis > CAM/C4 photosynthesis > phosphoenolpyruvate (PEP) carboxylase activity (6); Photosynthesis > CAM/C4 photosynthesis > NAD-dependent malate dehydrogenase (3)

Photosynthesis > CAM/C4 photosynthesis > phosphoenolpyruvate (PEP) carboxylase activity (6):
PPCK1, PPC1, PPCK2, PPC3, PPC2, PPC4

Photosynthesis > CAM/C4 photosynthesis > NAD-dependent malate dehydrogenase (3):
c-NAD-MDH1, c-NAD-MDH2, c-NAD-MDH3
